# Cell division > cell cycle organisation > metaphase to anaphase transition > Anaphase-Promoting Complex/Cyclosome (APC/C)-dependent ubiquitination > activator protein (CDC20)

Organism: Zea mays
Source: MapMan bin assignment (MapMan store resource 537)

Genes assigned to this bin (2):
- LOC100285215 (cell division cycle protein 20)
- LOC100384140 (cell division cycle202)

Identifier: 13.2.4.1.4
Parent bin: Cell division > cell cycle organisation > metaphase to anaphase transition > Anaphase-Promoting Complex/Cyclosome (APC/C)-dependent ubiquitination
